A KEGG organism pathway
Organism: Cotesia glomerata (Eukaryotes > Animals > Insects > Hymenoptera)
Projected from a reference pathway through KEGG orthologs, so not all of it need apply to this organism.
Only part of this genome's gene assignments is listed here.

Reactions:
  GM1 => GM2. GM1 + H2O <=> GM2 + D-Galactose (R06010, EC 3.2.1.23). Catalysed by beta-galactosidase: 123272667.
  GM2 => GM3. GM2 + H2O <=> GM3 + N-Acetyl-D-galactosamine (R06004, EC 3.2.1.52). Catalysed by hexosaminidase: 123258679, 123263339, Hexo1 (123263731), 123270765, 123270937, 123271486.

Other genes on the map:
  123275052: MFS transporter, PAT family, solute carrier family 33 (acetyl-CoA transportor), member 1 [K03372; EC 2.3.1.-]

The pathway described above: Glycosphingolipid biosynthesis - ganglio series - Cotesia glomerata
KEGG pathway cglo00604
Class: Metabolism > Glycan biosynthesis and metabolism
